A KEGG organism pathway
Organism: Ferrigenium kumadai (Prokaryotes > Bacteria > Betaproteobacteria > Ferrigenium)
Genes are placed on KEGG's reference pathway by orthology. The organism may not use every step.

Reaction sequence 1 (genes listed for only part of it):
(1) 3-Phospho-D-glycerate => 3-Phosphonooxypyruvate. Reaction R01513. No gene is listed for this step.
(2) 3-Phosphonooxypyruvate => O-Phospho-L-serine. O-Phospho-L-serine + 2-Oxoglutarate <=> 3-Phosphonooxypyruvate + L-Glutamate (R04173, EC 2.6.1.52). Catalysed by phosphoserine aminotransferase: serC (FGKAn22_08940).
(3) O-Phospho-L-serine => L-Serine. O-Phospho-L-serine + H2O <=> L-Serine + Orthophosphate (R00582, EC 3.1.3.3). Catalysed by phosphoserine phosphatase: FGKAn22_16370.

Reaction sequence 2 (genes listed for only part of it):
(1) Formaldehyde => Glycerone. Reaction R01440. No gene is listed for this step.
(2) Glycerone => Glycerone phosphate. Reaction R01011. No gene is listed for this step.
(3) Glycerone phosphate <=> D-Fructose 1,6-bisphosphate. D-Fructose 1,6-bisphosphate <=> Glycerone phosphate + D-Glyceraldehyde 3-phosphate (R01068, EC 4.1.2.13). Catalysed by fructose-bisphosphate aldolase, class II: FGKAn22_00200; fructose-bisphosphate aldolase, class I: FGKAn22_14920.
(4) D-Fructose 1,6-bisphosphate => D-Fructose 6-phosphate. D-Fructose 1,6-bisphosphate + H2O <=> D-Fructose 6-phosphate + Orthophosphate (R00762, EC 3.1.3.11). Catalysed by fructose-1,6-bisphosphatase I: fbp (FGKAn22_00310).

Further reactions:
- Glycine => L-Serine. 5,10-Methylenetetrahydrofolate + Glycine + H2O <=> Tetrahydrofolate + L-Serine (R00945, EC 2.1.2.1). Catalysed by glycine hydroxymethyltransferase: glyA1 (FGKAn22_19170).
- 2-Phospho-D-glycerate <=> Phosphoenolpyruvate. 2-Phospho-D-glycerate <=> Phosphoenolpyruvate + H2O (R00658, EC 4.2.1.11). Catalysed by enolase 1/2/3: eno (FGKAn22_09280).
- Phosphoenolpyruvate => Oxaloacetate. Orthophosphate + Oxaloacetate <=> H2O + Phosphoenolpyruvate + CO2 (R00345, EC 4.1.1.31). Catalysed by phosphoenolpyruvate carboxylase: ppc (FGKAn22_02900).
- Oxaloacetate => (S)-Malate. (S)-Malate + NAD+ <=> Oxaloacetate + NADH + H+ (R00342, EC 1.1.1.37). Catalysed by malate dehydrogenase: mdh (FGKAn22_13640).
- Acetate <=> Acetyl phosphate. ATP + Acetate <=> ADP + Acetyl phosphate (R00315, EC 2.7.2.1). Catalysed by acetate kinase: FGKAn22_05750.
- Acetate <=> Acetyl-CoA. ATP + Acetate + CoA <=> AMP + Diphosphate + Acetyl-CoA (R00235, EC 6.2.1.1). Catalysed by acetyl-CoA synthetase: acsA (FGKAn22_09250).
- (2R)-3-Sulfolactate => 3-Sulfopyruvate. (2R)-3-Sulfolactate + NAD+ <=> 3-Sulfopyruvate + NADH + H+ (R07136, EC 1.1.1.37). Catalysed by malate dehydrogenase: mdh.
- D-Fructose 6-phosphate => D-Fructose 1,6-bisphosphate. ATP + D-Fructose 6-phosphate <=> ADP + D-Fructose 1,6-bisphosphate (R00756, EC 2.7.1.11). Catalysed by ATP-dependent phosphofructokinase / diphosphate-dependent phosphofructokinase: pfp (FGKAn22_09390).
- L-Serine => 5,10-Methylenetetrahydromethanopterin. L-Serine + 5,6,7,8-Tetrahydromethanopterin <=> 5,10-Methylenetetrahydromethanopterin + Glycine + H2O (R09099, EC 2.1.2.1). Catalysed by glycine hydroxymethyltransferase: glyA1.
- 2-Phospho-D-glycerate <=> 3-Phospho-D-glycerate (R01518, EC 5.4.2.12). Catalysed by 2,3-bisphosphoglycerate-independent phosphoglycerate mutase: gpmI (FGKAn22_03220).
- Acetyl-CoA => Pyruvate. 2 Reduced ferredoxin + Acetyl-CoA + CO2 + 2 H+ <=> 2 Oxidized ferredoxin + Pyruvate + CoA (R01196, EC 1.2.7.1). Catalysed by pyruvate ferredoxin oxidoreductase alpha subunit: porA (FGKAn22_11190); pyruvate ferredoxin oxidoreductase beta subunit: FGKAn22_11200; pyruvate ferredoxin oxidoreductase gamma subunit: FGKAn22_11180.
- Pyruvate => Phosphoenolpyruvate. ATP + Pyruvate + H2O <=> AMP + Phosphoenolpyruvate + Orthophosphate (R00199, EC 2.7.9.2). Catalysed by pyruvate, water dikinase: ppsA_1 (FGKAn22_01790), ppsA_2 (FGKAn22_12190).

Compounds on the reference map, across all species:
CO2; Pyruvate; Acetyl-CoA; Acetate; Oxaloacetate; Glycine; Glyoxylate; Formate; L-Serine; Formaldehyde; Phosphoenolpyruvate; L-Tyrosine; D-Fructose 6-phosphate; Tetrahydrofolate; Glycerone phosphate; D-Glyceraldehyde 3-phosphate; Methanol; 5,10-Methylenetetrahydrofolate; (S)-Malate; Hydroxypyruvate; Glycerone; 3-Phospho-D-glycerate; D-Ribulose 5-phosphate; Methylamine; Acetyl phosphate; D-Xylulose 5-phosphate; CO; D-Glycerate; 2-Oxoadipate; D-Fructose 1,6-bisphosphate; Tyramine; Dimethylamine; Trimethylamine; Sulfoacetaldehyde; 2-Phospho-D-glycerate; Methanofuran; Coenzyme F420; Formylmethanofuran; O-Phospho-L-serine; S-Formylglutathione; N-Methyl-L-glutamate; Reduced coenzyme F420; Trimethylamine N-oxide; 5,6,7,8-Tetrahydromethanopterin; 5-Formyl-5,6,7,8-tetrahydromethanopterin; Methane; 3-Phosphonooxypyruvate; Coenzyme M; 2-(Methylthio)ethanesulfonate; 5,10-Methenyltetrahydromethanopterin; L-Malyl-CoA; 5,10-Methylenetetrahydromethanopterin; 5-Methyl-5,6,7,8-tetrahydromethanopterin; Coenzyme B; 5-Amino-6-(1-D-ribitylamino)uracil; Coenzyme M 7-mercaptoheptanoylthreonine-phosphate heterodisulfide; 3-Sulfopyruvate; D-arabino-Hex-3-ulose 6-phosphate; (2R)-O-Phospho-3-sulfolactate; (2R)-3-Sulfolactate; S-(Hydroxymethyl)glutathione; (R)-(Homo)2-citrate; 2-Oxopimelate; 2-Oxosuberate; 7-Oxoheptanoic acid; 7-Mercaptoheptanoic acid; 7-Mercaptoheptanoylthreonine; (-)-threo-Iso(homo)2-citrate; (R)-(Homo)3-citrate; (-)-threo-Iso(homo)3-citrate; 5-Methyl-H4SPT; Tetrahydrosarcinapterin; Coenzyme F420-3; Coenzyme F420-1; Coenzyme F420-0; 7,8-Didemethyl-8-hydroxy-5-deazariboflavin; (2S)-Lactyl-2-diphospho-5'-guanosine; (2S)-2-Phospholactate; cis-(Homo)2-aconitate; cis-(Homo)3-aconitate; gamma-Glutamyltyramine; (5-Formylfuran-3-yl)methyl phosphate; [5-(Aminomethyl)furan-3-yl]methyl phosphate; [5-(Aminomethyl)furan-3-yl]methyl diphosphate; (4-{4-[2-(gamma-L-Glutamylamino)ethyl]phenoxymethyl}furan-2-yl)methanamine; 5-Amino-5-(4-hydroxybenzyl)-6-(D-ribitylimino)-5,6-dihydrouracil; Dehydro coenzyme F420-0; Enolpyruvoyl-2-diphospho-5'-guanosine

This pathway is Methane metabolism - Ferrigenium kumadai.
KEGG pathway fku00680
Class: Metabolism > Energy metabolism

Methane is metabolized principally by methanotrophs and methanogens in the global carbon cycle. Methanotrophs consume methane as the only source of carbon, while methanogens produce methane as a metabolic byproduct. Methylotrophs, which are microorganisms that can obtain energy for growth by oxidizing one-carbon compounds, such as methanol and methane, are situated between methanotrophs and methanogens. Methanogens can obtain energy for growth by converting a limited number of substrates to methane under anaerobic conditions. Three types of methanogenic pathways are known: CO2 to methane, methanol to methane, and acetate to methane. Methanogens use 2-mercaptoethanesulfonate (CoM; coenzyme M) as the terminal methyl carrier in methanogenesis and have four enzymes for CoM biosynthesis. Coenzyme B-Coenzyme M heterodisulfide reductase (Hdr), requiring for the final reaction steps of methanogenic pathway, is divided into two types: cytoplasmic HdrABC in most methanogens and membrane-bound HdrED in Methanosarcina species. In methanotrophs and methyltrophs methane is oxidized to form formaldehyde, which is at the diverging point for further oxidation to CO2 for energy source and assimilation for biosynthesis. There are three pathways that convert formaldehyde to C2 or C3 compounds: serine pathway, ribulose monophosphate pathway, and xylulose monophosphate pathway. The first two pathways are found in prokaryotes and the third is found in yeast. As a special case of methylotrophs, various amines can be used as carbon sources in trimethylamine metabolism.

Related pathways:
- Glycolysis / Gluconeogenesis; Pentose phosphate pathway; Glycine, serine and threonine metabolism; Lysine biosynthesis; Glyoxylate and dicarboxylate metabolism; Other carbon fixation pathways; Riboflavin metabolism; Folate biosynthesis; Nitrogen metabolism; Sulfur metabolism
